Organism: Cysteiniphilum litorale. Proteins placed by automatic annotation (unreviewed entries).

Sub-pathway: L-threonine from L-aspartate
Step 1 of 5: aspartate kinase (EC 2.7.2.4). Genes: lysC (GCM10010995_22220, A0A8J2Z697)
  L-aspartate + ATP = 4-phospho-L-aspartate + ADP [RHEA:23776]
Step 1 of 5: aspartate kinase (EC 2.7.2.4); homoserine dehydrogenase (EC 1.1.1.3). Genes: thrA (GCM10010995_04800, A0A8J2Z2Q8)
  L-aspartate + ATP = 4-phospho-L-aspartate + ADP [RHEA:23776]
  L-homoserine + NAD(+) = L-aspartate 4-semialdehyde + NADH + H(+) [RHEA:15757]
  L-homoserine + NADP(+) = L-aspartate 4-semialdehyde + NADPH + H(+) [RHEA:15761]
Step 4 of 5: homoserine kinase (EC 2.7.1.39). Genes: thrB (GCM10010995_04770, A0A8J3E802)
  L-homoserine + ATP = O-phospho-L-homoserine + ADP + H(+) [RHEA:13985]
Step 5 of 5: threonine synthase (EC 4.2.3.1). Genes: thrC1 (GCM10010995_04760, A0A8J3E8E6)
  O-phospho-L-homoserine + H2O = L-threonine + phosphate [RHEA:10840]

Pathway: L-threonine biosynthesis (amino-acid biosynthesis) in Cysteiniphilum litorale.
